Organism: Manihot esculenta
Source: MapMan bin assignment (MapMan store resource 540)

Genes assigned to this bin (1):
- LOC110621890 (UDP-N-acetylglucosamine transferase subunit ALG13 homolog)

MapMan bin: Protein modification > glycosylation > N-linked glycosylation > dolichol-phosphate-linked oligosaccharide precursor assembly > ALG13-ALG14 UDP-N-acetylglucosamine transferase heterodimer > catalytic component ALG13
Identifier: 18.1.1.4.2.1
Parent bin: Protein modification > glycosylation > N-linked glycosylation > dolichol-phosphate-linked oligosaccharide precursor assembly > ALG13-ALG14 UDP-N-acetylglucosamine transferase heterodimer
